EMBL GEMs Amphritea atlantica DSM 18887: Transport, Outer Membrane
Organism: Amphritea atlantica DSM 18887
27 reactions and 8 genes.
The model file names no subsystems; reactions are grouped by the subsystem or pathway that their identifiers have in BiGG, VMH, KEGG or MetaCyc, so a group may be only a fragment of its pathway.

1. 3,4DHBZt2 (3_4DHBZt2)
   3,4-Dihydroxybenzoate [extracellular space] <=> 3,4-Dihydroxybenzoate [periplasm]

2. DHCINM transport via diffusion  extracellular to periplasm (34DHCINMtex)
   3,4-Dihydroxy-trans-cinnamate [extracellular space] <=> 3,4-Dihydroxy-trans-cinnamate [periplasm]

3. 4-hydroxybenzaldehyde transport via diffusion (extracellular to periplasm) (4HBALDtex)
   4-Hydroxybenzaldehyde [extracellular space] <=> 4-Hydroxybenzaldehyde [periplasm]
   Genes: WP_091354993.1 or WP_091360633.1

4. Adenosine transport via diffusion (extracellular to periplasm) (ADNtex)
   Adenosine [extracellular space] <=> Adenosine [periplasm]
   Genes: WP_091352542.1

5. Benzyl alcohol transport via diffusion (extraorganism to periplasm) (BZALCtex)
   Benzyl alcohol [periplasm] <=> Benzyl alcohol [extracellular space]
   Genes: WP_091354993.1 or WP_091360633.1

6. Chloramphenicol transport via TolC system (CMtpp)
   Chloramphenicol [periplasm] + H+ [periplasm] => H+ [cytosol] + Chloramphenicol [extracellular space]
   Genes: (WP_091356104.1 and WP_091356264.1 and WP_091361110.1) or (WP_091356104.1 and WP_091356264.1 and WP_091361811.1)

7. Doxorubicin transport via TolC system (DOXRBCNtpp)
   Doxorubicin [periplasm] + H+ [periplasm] => H+ [cytosol] + Doxorubicin [extracellular space]
   Genes: (WP_091356104.1 and WP_091356264.1 and WP_091361110.1) or (WP_091356104.1 and WP_091356264.1 and WP_091361811.1)

8. Ferulate transport via diffusion  extracellular to periplasm (FERtex)
   Ferulate [extracellular space] <=> Ferulate [periplasm]

9. Fusidic acid transport via TolC system (FUSAtpp)
   Fusidic acid [periplasm] + H+ [periplasm] => H+ [cytosol] + Fusidic acid [extracellular space]
   Genes: (WP_091356104.1 and WP_091356264.1 and WP_091361110.1) or (WP_091356104.1 and WP_091356264.1 and WP_091361811.1)

10. Guanine transport via diffusion (extracellular to periplasm) (GUAtex)
   Guanine [extracellular space] <=> Guanine [periplasm]
   Genes: WP_091352542.1 or WP_091354993.1 or WP_091360633.1

11. Bicarbonate transport via diffusion (extracellular to periplasm) (HCO3tex)
   Bicarbonate [extracellular space] <=> Bicarbonate [periplasm]

12. 4-hydroxyphenylacetate transport via diffusion (extracellular to periplasm) (HPAtex)
   4-Hydroxyphenylacetate [extracellular space] <=> 4-Hydroxyphenylacetate [periplasm]
   Genes: WP_091352367.1

13. Isobutyrate transport via diffusion (extracellular to periplasm) (IBTtex)
   Isobutyrate [extracellular space] <=> Isobutyrate [periplasm]
   Genes: WP_091354993.1 or WP_091360633.1

14. Inosine transport via diffusion (extracellular to periplasm) (INStex)
   Inosine [extracellular space] <=> Inosine [periplasm]
   Genes: WP_091352542.1

15. KDO(2)-lipid IV A transport via vector (periplasm to extracellular) (K2L4Atex)
   KDO(2)-lipid IV(A) [periplasm] => KDO(2)-lipid IV(A) [extracellular space]

16. Minocycline transport via TolC system (MINCYCtpp)
   H+ [periplasm] + Minocycline [periplasm] => H+ [cytosol] + Minocycline [extracellular space]
   Genes: (WP_091356104.1 and WP_091356264.1 and WP_091361110.1) or (WP_091356104.1 and WP_091356264.1 and WP_091361811.1)

17. Xylt1 (M_Xylt1)
   M-Xylene [extracellular space] <=> M-Xylene [periplasm]

18. Oxalate:Formate antiporter (extracellular to periplasm) (OXFOtex)
   Oxalate [extracellular space] <=> Oxalate [periplasm]
   Genes: WP_091354993.1 or WP_091360633.1

19. P Xylt1 (P_Xylt1)
   P-methyltoluene [extracellular space] <=> P-methyltoluene [periplasm]

20. Salmochelin S4 Fe III transport via ton system extracellular (SALCHS4FEtonex)
   H+ [periplasm] + Salmochelin-S4-Fe-III [extracellular space] => H+ [cytosol] + Salmochelin-S4-Fe-III [periplasm]

21. Toluene  outer membrane porin transport (TOLtex)
   Toluene [extracellular space] <=> Toluene [periplasm]
   Genes: WP_091354993.1 or WP_091360633.1

22. Tetracycline transport via TolC system (TTRCYCtpp)
   H+ [periplasm] + Tetracycline [periplasm] => H+ [cytosol] + Tetracycline [extracellular space]
   Genes: (WP_091356104.1 and WP_091356264.1 and WP_091361110.1) or (WP_091356104.1 and WP_091356264.1 and WP_091361811.1)

23. Uridine transport via diffusion (extracellular to periplasm) (URItex)
   Uridine [extracellular space] <=> Uridine [periplasm]
   Genes: WP_091352542.1

24. Novobiocin transport via diffusion (extracellular to periplasm) (NOVBCNtex)
   Novobiocin [extracellular space] <=> Novobiocin [periplasm]
   Genes: none (spontaneous)

25. Novobiocin transport via TolC system (NOVBCNtpp)
   H+ [periplasm] + Novobiocin [periplasm] => H+ [cytosol] + Novobiocin [extracellular space]
   Genes: (WP_091356104.1 and WP_091356264.1 and WP_091361110.1) or (WP_091356104.1 and WP_091356264.1 and WP_091361811.1)

26. Rifampin transport via diffusion (extracellular to periplasm) (RFAMPtex)
   Rifampin [extracellular space] <=> Rifampin [periplasm]
   Genes: none (spontaneous)

27. Rifampin transport via TolC system (RFAMPtpp)
   H+ [periplasm] + Rifampin [periplasm] => H+ [cytosol] + Rifampin [extracellular space]
   Genes: (WP_091356104.1 and WP_091356264.1 and WP_091361110.1) or (WP_091356104.1 and WP_091356264.1 and WP_091361811.1)